Akkermansia muciniphila Akk2670

Carbohydrate-active enzymes of this genome, by CAZy family (locus or protein name [GenBank protein]).
Taxonomy ID: 239935
Lineage: cellular organisms; Bacteria; Pseudomonadati; PVC group; Verrucomicrobiota; Verrucomicrobiia; Verrucomicrobiales; Akkermansiaceae; Akkermansia
Glycoside Hydrolases (GH) in 60 proteins; GlycosylTransferases (GT) in 52 proteins; Polysaccharide Lyases (PL) in 1 proteins; Carbohydrate Esterases (CE) in 4 proteins; Carbohydrate-Binding Modules (CBM) in 8 proteins

GH2
  J5W61_01675 [QWP66074.1]
  J5W61_08910 [QWP65266.1]
  J5W61_02855 [QWP66303.1]
  J5W61_04575 [QWP66628.1]
  J5W61_08915 [QWP65267.1]
GH2+CBM32
  J5W61_08920 [QWP65268.1]
GH3
  J5W61_11225 (NagZ) [QWP65702.1]
GH13
  J5W61_08570 (fragment) [QWP65202.1]
  J5W61_09705 [QWP65412.1]
  J5W61_09405 [QWP65358.1]
GH16
  J5W61_04860 [QWP66679.1]
  J5W61_11220 [QWP65701.1]
  J5W61_03815 (fragment) [QWP66483.1]
GH18
  J5W61_11525 [QWP65756.1]
GH20
  J5W61_02150 [QWP66166.1]
  J5W61_10750 [QWP65613.1]
  J5W61_04825 [QWP66672.1]
  J5W61_11365 [QWP65728.1]
  J5W61_10260 [QWP65520.1]
  J5W61_09720 [QWP65415.1]
  J5W61_08930 [QWP65270.1]
  J5W61_05635 [QWP66825.1]
  J5W61_02015 [QWP66139.1]
  J5W61_11425 [QWP65739.1]
GH27
  J5W61_06405 [QWP64798.1]
GH29
  J5W61_04715 [QWP66650.1]
  J5W61_00045 [QWP65780.1]
  J5W61_00905 [QWP65934.1]
GH29+CBM32
  J5W61_02130 [QWP66162.1]
GH31
  J5W61_10000 [QWP65469.1]
GH31+CBM32
  J5W61_05515 [QWP66803.1]
GH33
  J5W61_03265 [QWP66381.1]
  J5W61_09825 [QWP65436.1]
GH35
  J5W61_04065 [QWP66529.1]
GH35+CBM32
  J5W61_09040 [QWP65291.1]
GH36
  J5W61_02745 [QWP66281.1]
  J5W61_01255 [QWP66002.1]
  J5W61_04760 [QWP66659.1]
GH43
  J5W61_03680 [QWP66458.1]
  J5W61_03685 [QWP66459.1]
GH57
  J5W61_09990 [QWP65467.1]
GH63
  J5W61_06815 (fragment) [QWP64871.1]
GH77
  J5W61_08485 [QWP65185.1]
GH84
  J5W61_02215 [QWP66179.1]
  J5W61_00305 [QWP65824.1]
GH89
  J5W61_00345 [QWP65832.1]
  J5W61_06600 [QWP64831.1]
GH95
  J5W61_01120 [QWP65975.1]
  J5W61_06070 [QWP64734.1]
GH97
  J5W61_07355 [QWP64973.1]
GH105
  J5W61_04800 [QWP66667.1]
GH109
  J5W61_00075 [QWP65786.1]
  J5W61_05090 [QWP66722.1]
GH110
  J5W61_07585 [QWP65012.1]
GH177
  J5W61_06550 [QWP64826.1]
GH181
  J5W61_07980 [QWP65089.1]
GHnc
  J5W61_04230 [QWP66913.1]
  J5W61_00830 [QWP66893.1]
GT2
  J5W61_11140 [QWP65686.1]
  J5W61_02655 [QWP66264.1]
  J5W61_03985 [QWP66514.1]
  J5W61_05825 [QWP66861.1]
  J5W61_08290 [QWP65146.1]
  J5W61_11080 [QWP65674.1]
  J5W61_05190 [QWP66742.1]
  J5W61_03350 [QWP66396.1]
  J5W61_05210 [QWP66746.1]
  J5W61_08285 [QWP65145.1]
  J5W61_11150 [QWP65688.1]
  J5W61_04000 [QWP66517.1]
  J5W61_09480 [QWP65372.1]
  J5W61_03355 [QWP66397.1]
  J5W61_05200 [QWP66744.1]
  J5W61_11145 [QWP65687.1]
GT4
  J5W61_09995 [QWP65468.1]
  J5W61_11115 [QWP65681.1]
  J5W61_11085 [QWP65675.1]
  J5W61_07270 [QWP64958.1]
  J5W61_04010 (fragment) [QWP66519.1]
  J5W61_05865 [QWP66869.1]
  J5W61_02365 [QWP66209.1]
  J5W61_11125 [QWP65683.1]
  J5W61_11095 [QWP65677.1]
  J5W61_11090 [QWP65676.1]
  J5W61_11120 [QWP65682.1]
GT8
  J5W61_03980 [QWP66513.1]
  J5W61_03360 [QWP66398.1]
  J5W61_05180 [QWP66740.1]
GT9
  J5W61_03990 [QWP66515.1]
GT10
  J5W61_04015 [QWP66520.1]
GT11
  J5W61_06175 [QWP64754.1]
  J5W61_05195 [QWP66743.1]
GT19
  J5W61_10935 (LpxB) [QWP65648.1]
GT26
  J5W61_04880 [QWP66683.1]
GT28
  J5W61_03480 (MurG) [QWP66420.1]
  J5W61_05350 [QWP66773.1]
GT30
  J5W61_02525 [QWP66241.1]
GT32
  J5W61_06180 [QWP64755.1]
GT35
  J5W61_01360 (GlgP) [QWP66019.1]
GT51
  J5W61_06710 [QWP64851.1]
  J5W61_01070 (fragment) [QWP65965.1]
  J5W61_11295 [QWP65715.1]
GT119
  J5W61_03475 [QWP66419.1]
GTnc
  J5W61_04025 [QWP66522.1]
  J5W61_11110 [QWP65680.1]
  J5W61_03380 [QWP66402.1]
  J5W61_03850 [QWP66490.1]
  J5W61_03375 [QWP66401.1]
  J5W61_05860 [QWP66868.1]
  J5W61_06170 [QWP64753.1]
PL38
  J5W61_04105 [QWP66536.1]
CE4
  J5W61_07770 [QWP65049.1]
CE9
  J5W61_05225 (NagA) [QWP66749.1]
CE11
  J5W61_10230 [QWP65514.1]
CE20
  J5W61_02425 [QWP66221.1]
CBM32+GH123
  J5W61_04470 [QWP66607.1]
CBM50
  J5W61_04560 [QWP66625.1]
CBM51+GH110
  J5W61_02555 [QWP66247.1]
CBMnc
  J5W61_07455 [QWP64990.1]